Pentose and glucuronate interconversion in Cognatiyoonia koreensis

Class: Carbohydrate metabolism. Proteins placed by automatic annotation (unreviewed entries).

Member: glucuronate isomerase (EC 5.3.1.12). Genes: uxaC (SAMN04488515_3246, A0A1I0RU17)
  D-glucuronate = D-fructuronate [RHEA:13049]
  aldehydo-D-galacturonate = keto-D-tagaturonate [RHEA:27702]
Member: mannonate dehydratase (EC 4.2.1.8). Genes: uxuA (SAMN04488515_3251, A0A1I0RTV9)
  D-mannonate = 2-dehydro-3-deoxy-D-gluconate + H2O [RHEA:20097]
